UMP biosynthesis via salvage pathway in Corynebacterium doosanense CAU 212 = DSM 45436

Class: Pyrimidine metabolism. Proteins placed by automatic annotation (unreviewed entries).

Sub-pathway: UMP from uracil
Step 1 of 1: uracil phosphoribosyltransferase (EC 2.4.2.9). Genes: upp (CDOO_03430, A0A097IE35)
  UMP + diphosphate = 5-phospho-alpha-D-ribose 1-diphosphate + uracil [RHEA:13017]
